Organism: Paracoccus isoporae. Proteins placed by automatic annotation (unreviewed entries).

Sub-pathway: chorismate from D-erythrose 4-phosphate and phosphoenolpyruvate
Step 2 of 7: 3-dehydroquinate synthase (EC 4.2.3.4). Genes: aroB (SAMN05421538_105111, A0A1G7BJU4)
  7-phospho-2-dehydro-3-deoxy-D-arabino-heptonate = 3-dehydroquinate + phosphate [RHEA:21968]
Step 3 of 7: 3-dehydroquinate dehydratase (EC 4.2.1.10). Genes: aroQ (SAMN05421538_10484, A0A1G7ADF5)
  3-dehydroquinate = 3-dehydroshikimate + H2O [RHEA:21096]
Step 4 of 7: shikimate dehydrogenase (NADP(+)) (EC 1.1.1.25). Genes: aroE (SAMN05421538_101660, A0A1G6V0C3)
  shikimate + NADP(+) = 3-dehydroshikimate + NADPH + H(+) [RHEA:17737]
Step 5 of 7: shikimate kinase (EC 2.7.1.71). Genes: aroK (SAMN05421538_105110, A0A1G7BJ52)
  shikimate + ATP = 3-phosphoshikimate + ADP + H(+) [RHEA:13121]
Step 6 of 7: 3-phosphoshikimate 1-carboxyvinyltransferase (EC 2.5.1.19). Genes: aroA (SAMN05421538_101115, A0A1G6SWQ8)
  3-phosphoshikimate + phosphoenolpyruvate = 5-O-(1-carboxyvinyl)-3-phosphoshikimate + phosphate [RHEA:21256]
Step 7 of 7: chorismate synthase (EC 4.2.3.5). Genes: aroC (SAMN05421538_101227, A0A1G6T9P0)
  5-O-(1-carboxyvinyl)-3-phosphoshikimate = chorismate + phosphate [RHEA:21020]

Pathway: chorismate biosynthesis (metabolic intermediate biosynthesis) in Paracoccus isoporae.
